Ligand: CBLN2
Organism: Bos taurus

Receptors in cell-cell communication lists:
- GRID2: listed by ConnectomeDB2025; inferred from the human pair; PMID 22117778
- NRXN1 (Neurexin-1): listed by ConnectomeDB2025; inferred from the human pair; PMID 36205393
- NRXN3 (Neurexin-3-beta): listed by ConnectomeDB2025; inferred from the human pair; PMID 36205393